Heparin biosynthesis in Saimiri boliviensis boliviensis

Class: Glycan metabolism. Proteins placed by automatic annotation (unreviewed entries).

Member: heparosan-N-sulfate-glucuronate 5-epimerase (EC 5.1.3.17). Genes: ENSSBOG00000023147.1 (A0A2K6SZ99)
  [heparosan-N-sulfate](n) = [heparan-N-sulfate](n) [RHEA:20197]
Member: [heparan sulfate]-glucosamine N-sulfotransferase (EC 2.8.2.8). Genes: ENSSBOG00000018856.1 (A0A2K6SAZ6)
  alpha-D-glucosaminyl-[heparan sulfate](n) + 3'-phosphoadenylyl sulfate = N-sulfo-alpha-D-glucosaminyl-[heparan sulfate](n) + adenosine 3',5'-bisphosphate + 2 H(+) [RHEA:21980]
Other members. Genes: ENSSBOG00000021222.1 (A0A2K6SMN0), ENSSBOG00000022119.1 (A0A2K6ST92), ENSSBOG00000027854.1 (A0A2K6TSK8)
